# Glycine, serine and threonine metabolism - Pseudomonas tohonis
KEGG pathway ptw00260
Organism: Pseudomonas tohonis (Prokaryotes > Bacteria > other Gammaproteobacteria > Pseudomonas)
The steps and any description are KEGG's general ones. This genome's genes are matched to them by orthology.
Class: Metabolism > Amino acid metabolism

Serine is derived from 3-phospho-D-glycerate, an intermediate of glycolysis, and glycine is derived from serine. Threonine is an essential amino acid, which animals cannot synthesize. In bacteria and plants, threonine is derived from aspartate.

Betaine degradation, bacteria, betaine => pyruvate (module M00975, complete in this genome):
1) Betaine => N,N-Dimethylglycine. Betaine + NADH + H+ + Oxygen <=> N,N-Dimethylglycine + NAD+ + Formaldehyde + H2O (R13016, EC 1.14.13.251). Catalysed by glycine betaine monooxygenase A: gbcA (TUM18999_06360); glycine betaine monooxygenase B: gbcB_1 (TUM18999_06370).
2) N,N-Dimethylglycine => Sarcosine. N,N-Dimethylglycine + 2 Oxidized ferredoxin + H2O <=> Sarcosine + Formaldehyde + 2 Reduced ferredoxin + 2 H+ (R13028, EC 1.5.7.3). Catalysed by N,N-dimethylglycine/sarcosine dehydrogenase: dgcA (TUM18999_06200); N,N-dimethylglycine/sarcosine dehydrogenase ferredoxin subunit: dgcB (TUM18999_06190); N,N-dimethylglycine/sarcosine catabolism electron transfer flavoprotein subunit alpha: TUM18999_06180; N,N-dimethylglycine/sarcosine catabolism electron transfer flavoprotein subunit beta: TUM18999_06170.
3) Sarcosine => Glycine. Sarcosine + H2O + Oxygen <=> Glycine + Formaldehyde + Hydrogen peroxide (R00610, EC 1.5.3.1). Catalysed by sarcosine oxidase, subunit alpha: TUM18999_06440; sarcosine oxidase, subunit beta: soxB_1 (TUM18999_06420); sarcosine oxidase, subunit delta: soxD (TUM18999_06430); sarcosine oxidase, subunit gamma: soxG-1 (TUM18999_06450). Alternatively: Sarcosine + Tetrahydrofolate + Oxygen <=> Glycine + 5,10-Methylenetetrahydrofolate + Hydrogen peroxide (R12967, EC 1.5.3.24). Catalysed by sarcosine oxidase, subunit alpha: TUM18999_06440; sarcosine oxidase, subunit beta: soxB_1; sarcosine oxidase, subunit delta: soxD; sarcosine oxidase, subunit gamma: soxG-1. Alternatively: Sarcosine + 2 Oxidized ferredoxin + H2O <=> Glycine + Formaldehyde + 2 Reduced ferredoxin + 2 H+ (R13029, EC 1.5.7.3). Catalysed by N,N-dimethylglycine/sarcosine dehydrogenase: dgcA; N,N-dimethylglycine/sarcosine dehydrogenase ferredoxin subunit: dgcB; N,N-dimethylglycine/sarcosine catabolism electron transfer flavoprotein subunit alpha: TUM18999_06180; N,N-dimethylglycine/sarcosine catabolism electron transfer flavoprotein subunit beta: TUM18999_06170.
4) Glycine <=> L-Serine. 5,10-Methylenetetrahydrofolate + Glycine + H2O <=> Tetrahydrofolate + L-Serine (R00945, EC 2.1.2.1). Catalysed by glycine hydroxymethyltransferase: glyA1_2 (TUM18999_48200), glyA1_1 (TUM18999_06410), glyA2 (TUM18999_11330).
5) L-Serine => Pyruvate. L-Serine <=> Pyruvate + Ammonia (R00220, EC 4.3.1.17, 4.3.1.19). Catalysed by L-serine dehydratase: sdaA (TUM18999_32700), sdaB (TUM18999_06140); threonine dehydratase: ilvA1 (TUM18999_04740), ilvA2 (TUM18999_10950); L-serine/L-threonine ammonia-lyase: TUM18999_29180.

Threonine biosynthesis, aspartate => homoserine => threonine (module M00018, complete in this genome):
1) L-Aspartate => 4-Phospho-L-aspartate. ATP + L-Aspartate <=> ADP + 4-Phospho-L-aspartate (R00480, EC 2.7.2.4). Catalysed by aspartate kinase: TUM18999_42500.
2) 4-Phospho-L-aspartate => L-Aspartate 4-semialdehyde. L-Aspartate 4-semialdehyde + Orthophosphate + NADP+ <=> 4-Phospho-L-aspartate + NADPH + H+ (R02291, EC 1.2.1.11). Catalysed by aspartate-semialdehyde dehydrogenase: asd (TUM18999_17060).
3) L-Aspartate 4-semialdehyde <=> L-Homoserine. L-Homoserine + NAD+ <=> L-Aspartate 4-semialdehyde + NADH + H+ (R01773, EC 1.1.1.3). Catalysed by homoserine dehydrogenase: hom (TUM18999_48930). Alternatively: L-Homoserine + NADP+ <=> L-Aspartate 4-semialdehyde + NADPH + H+ (R01775, EC 1.1.1.3). Catalysed by homoserine dehydrogenase: hom.
4) L-Homoserine => O-Phospho-L-homoserine. ATP + L-Homoserine <=> ADP + O-Phospho-L-homoserine (R01771, EC 2.7.1.39). Catalysed by phosphoserine / homoserine phosphotransferase: thrH (TUM18999_19550); homoserine kinase type II: thrB (TUM18999_00880).
5) O-Phospho-L-homoserine => L-Threonine. O-Phospho-L-homoserine + H2O <=> L-Threonine + Orthophosphate (R01466, EC 4.2.3.1). Catalysed by threonine synthase: thrC (TUM18999_48920).

Serine biosynthesis, glycerate-3P => serine (module M00020, complete in this genome):
1) 3-Phospho-D-glycerate <=> 3-Phosphonooxypyruvate. 3-Phospho-D-glycerate + NAD+ <=> 3-Phosphonooxypyruvate + NADH + H+ (R01513, EC 1.1.1.95). Catalysed by D-3-phosphoglycerate dehydrogenase / 2-oxoglutarate reductase: serA (TUM18999_04590).
2) 3-Phosphonooxypyruvate <=> O-Phospho-L-serine. O-Phospho-L-serine + 2-Oxoglutarate <=> 3-Phosphonooxypyruvate + L-Glutamate (R04173, EC 2.6.1.52). Catalysed by phosphoserine aminotransferase: serC (TUM18999_16570).
3) O-Phospho-L-serine => L-Serine. O-Phospho-L-serine + H2O <=> L-Serine + Orthophosphate (R00582, EC 3.1.3.3). Catalysed by phosphoserine phosphatase: TUM18999_55140; phosphoserine / homoserine phosphotransferase: thrH.

Betaine biosynthesis, choline => betaine (module M00555, complete in this genome):
1) Choline => Betaine aldehyde. Choline + Acceptor <=> Betaine aldehyde + Reduced acceptor (R01025, EC 1.1.99.1). Catalysed by choline dehydrogenase: TUM18999_12040, betA (TUM18999_06050).
2) Betaine aldehyde => Betaine. Betaine aldehyde + NAD+ + H2O <=> Betaine + NADH + 2 H+ (R02565, EC 1.2.1.8). Catalysed by betaine-aldehyde dehydrogenase: TUM18999_21720, betB (TUM18999_06060), TUM18999_10590. Alternatively: Betaine aldehyde + NADP+ + H2O <=> Betaine + NADPH + 2 H+ (R02566, EC 1.2.1.8). Catalysed by betaine-aldehyde dehydrogenase: TUM18999_21720, betB, TUM18999_10590.

Glycine cleavage system (module M00621, complete in this genome):
1) Glycine + Lipoylprotein <=> [Protein]-S8-aminomethyldihydrolipoyllysine + CO2 (R03425, EC 1.4.4.2). Catalysed by glycine cleavage system P protein (glycine dehydrogenase): gcvP (TUM18999_32690), gcvP2 (TUM18999_04010).
2) [Protein]-S8-aminomethyldihydrolipoyllysine + Tetrahydrofolate <=> Dihydrolipoylprotein + 5,10-Methylenetetrahydrofolate + Ammonia (R04125, EC 2.1.2.10). Catalysed by glycine cleavage system T protein (aminomethyltransferase): TUM18999_32710, gcvT (TUM18999_03990).
3) Dihydrolipoylprotein => Lipoylprotein. Dihydrolipoylprotein + NAD+ <=> Lipoylprotein + NADH + H+ (R03815, EC 1.8.1.4). Catalysed by dihydrolipoyl dehydrogenase: lpdG (TUM18999_22470), lpd3 (TUM18999_33210).
4) From the substrate of step 2: Glycine + Tetrahydrofolate => Ammonia + 5,10-Methylenetetrahydrofolate. Glycine + Tetrahydrofolate + NAD+ <=> 5,10-Methylenetetrahydrofolate + Ammonia + CO2 + NADH + H+ (R01221, EC 1.4.1.27). Catalysed by glycine cleavage system P protein (glycine dehydrogenase): gcvP, gcvP2; dihydrolipoyl dehydrogenase: lpdG, lpd3; glycine cleavage system T protein (aminomethyltransferase): TUM18999_32710, gcvT; glycine cleavage system H protein: gcvH1 (TUM18999_32680), gcvH2 (TUM18999_04000).

Cysteine biosynthesis, homocysteine + serine => cysteine (module M00338, complete in this genome):
1) L-Serine + L-Homocysteine => L-Cystathionine. L-Serine + L-Homocysteine <=> L-Cystathionine + H2O (R01290, EC 4.2.1.22). Catalysed by cystathionine beta-synthase: TUM18999_05420.
2) L-Cystathionine <=> L-Cysteine. L-Cystathionine + H2O <=> L-Cysteine + Ammonia + 2-Oxobutanoate (R01001, EC 4.4.1.1). Catalysed by cystathionine gamma-lyase: TUM18999_05430.

Further reactions:
  L-Aspartate 4-semialdehyde => L-2,4-Diaminobutanoate. L-Glutamate + L-Aspartate 4-semialdehyde <=> 2-Oxoglutarate + L-2,4-Diaminobutanoate (R06977, EC 2.6.1.76). Catalysed by diaminobutyrate-2-oxoglutarate transaminase: pvdH (TUM18999_27540).
  L-Threonine <=> Glycine. L-Threonine <=> Glycine + Acetaldehyde (R00751, EC 4.1.2.48). Catalysed by threonine aldolase: TUM18999_42520, ltaE (TUM18999_06380).
  Aminoacetone => Methylglyoxal. Aminoacetone + H2O + Oxygen <=> Methylglyoxal + Ammonia + Hydrogen peroxide (R02529, EC 1.4.3.4). Catalysed by monoamine oxidase: TUM18999_30990, TUM18999_05610.
  Glycine <=> L-Allothreonine. L-Allothreonine <=> Glycine + Acetaldehyde (R06171, EC 4.1.2.48). Catalysed by threonine aldolase: TUM18999_42520, ltaE.
  L-Threonine => 2-Oxobutanoate. L-Threonine <=> 2-Oxobutanoate + Ammonia (R00996, EC 4.3.1.19). Catalysed by threonine dehydratase: ilvA1, ilvA2; L-serine/L-threonine ammonia-lyase: TUM18999_29180.
  L-Serine <=> D-Serine (R00589, EC 5.1.1.10). Catalysed by amino-acid racemase: TUM18999_55740; amino-acid racemase: alr-3 (TUM18999_37360).
  L-Serine => L-Cysteine. L-Serine + Hydrogen sulfide <=> L-Cysteine + H2O (R00891, EC 4.2.1.22). Catalysed by cystathionine beta-synthase: TUM18999_05420.
  L-Serine => Phosphatidylserine. CDP-diacylglycerol + L-Serine <=> CMP + Phosphatidylserine (R01800, EC 2.7.8.8). Catalysed by CDP-diacylglycerol---serine O-phosphatidyltransferase: pssA (TUM18999_52090).
  L-Serine => L-Tryptophan. L-Serine + Indoleglycerol phosphate <=> L-Tryptophan + D-Glyceraldehyde 3-phosphate + H2O (R02722, EC 4.2.1.20). Catalysed by tryptophan synthase alpha chain: trpA (TUM18999_00310); tryptophan synthase beta chain: trpB (TUM18999_00320).
  D-Glycerate <=> Hydroxypyruvate. D-Glycerate + NAD+ <=> Hydroxypyruvate + NADH + H+ (R01388, EC 1.1.1.29). Catalysed by glycerate dehydrogenase: hprA (TUM18999_51100).
  D-Glycerate => 2-Phospho-D-glycerate. D-Glycerate + ATP <=> 2-Phospho-D-glycerate + ADP (R08572, EC 2.7.1.165). Catalysed by glycerate 2-kinase: TUM18999_14870; glycerate 2-kinase: TUM18999_38760.
  2-Phospho-D-glycerate <=> 3-Phospho-D-glycerate (R01518, EC 5.4.2.12). Catalysed by 2,3-bisphosphoglycerate-independent phosphoglycerate mutase: gpmI (TUM18999_56950).

Modules complete in this genome:
  Serine biosynthesis, glycerate-3P => serine (M00020)
  Cysteine biosynthesis, homocysteine + serine => cysteine (M00338)
  Threonine biosynthesis, aspartate => homoserine => threonine (M00018)
  Betaine biosynthesis, choline => betaine (M00555)
  Glycine cleavage system (M00621)
  Betaine degradation, bacteria, betaine => pyruvate (M00975)
